Organism: Blastochloris viridis ATCC 19567, genome GCF_001402875.1 (Alphaproteobacteria); 21 of 21 orthologous groups of one pathway present.

- RpsA, Ribosomal protein S1 (COG0539): BVIR_RS13655 (WP_055038153.1, 566 aa)
- RpsB, Ribosomal protein S2 (COG0052): BVIR_RS11835 (WP_055037846.1, 332 aa)
- RpsC, Ribosomal protein S3 (COG0092): BVIR_RS06710 (WP_055037000.1, 235 aa)
- RpsD, Ribosomal protein S4 or related protein (COG0522): BVIR_RS04990 (WP_055036702.1, 205 aa)
- RpsE, Ribosomal protein S5 (COG0098): BVIR_RS06765 (WP_055037010.1, 187 aa)
- RpsF, Ribosomal protein S6 (COG0360): BVIR_RS03295 (WP_055036420.1, 134 aa)
- RpsG, Ribosomal protein S7 (COG0049): BVIR_RS06660 (WP_055036990.1, 156 aa)
- RpsH, Ribosomal protein S8 (COG0096): BVIR_RS06750 (WP_055037007.1, 131 aa)
- RpsI, Ribosomal protein S9 (COG0103): BVIR_RS10715 (WP_055037652.1, 159 aa)
- RpsJ, Ribosomal protein S10 (COG0051): BVIR_RS06675 (WP_055036993.1, 102 aa)
- RpsK, Ribosomal protein S11 (COG0100): BVIR_RS06795 (WP_055037016.1, 130 aa)
- RpsL, Ribosomal protein S12 (COG0048): BVIR_RS06655 (WP_055036989.1, 123 aa)
- RpsM, Ribosomal protein S13 (COG0099): BVIR_RS06790 (WP_055037015.1, 122 aa)
- RpsN, Ribosomal protein S14 (COG0199): BVIR_RS06745 (WP_055037006.1, 101 aa)
- RpsO, Ribosomal protein S15P/S13E (COG0184): BVIR_RS15005 (WP_055038369.1, 89 aa)
- RpsP, Ribosomal protein S16 (COG0228): BVIR_RS00990 (WP_055036049.1, 117 aa)
- RpsQ, Ribosomal protein S17 (COG0186): BVIR_RS06725 (WP_055037003.1, 79 aa)
- RpsR, Ribosomal protein S18 (COG0238): BVIR_RS03290 (WP_055036419.1, 79 aa)
- RpsS, Ribosomal protein S19 (COG0185): BVIR_RS06700 (WP_055036998.1, 92 aa)
- RpsT, Ribosomal protein S20 (COG0268): BVIR_RS02725 (WP_055036327.1, 88 aa)
- RpsU, Ribosomal protein S21 (COG0828): BVIR_RS02050 (WP_055036215.1, 118 aa), BVIR_RS12835 (WP_055038018.1, 91 aa)

Pathway or system: Ribosome 30S subunit.
